EMBL GEMs Ralstonia solanacearum GMI1000: Transport
Organism: Ralstonia solanacearum GMI1000
58 reactions and 70 genes.
The model file names no subsystems; reactions are grouped by the subsystem or pathway that their identifiers have in BiGG, VMH, KEGG or MetaCyc, so a group may be only a fragment of its pathway.

reaction | equation | compartment | EC | gene rule | PMID
2PGLYCt6: 2 Phosphoglycolate transport inout via proton symport | H+ [extracellular space] + 2-Phosphoglycolate [extracellular space] ⇌ 2-Phosphoglycolate [cytosol] + H+ [cytosol] | several | - | - | -
ARBabc: L-arabinose transport via ABC system | ATP [cytosol] + H2O [cytosol] + L-Arabinose [extracellular space] → ADP [cytosol] + L-Arabinose [cytosol] + H+ [cytosol] + Phosphate [cytosol] | several | 3.6.3.17 | WP_011002663.1 and WP_011002664.1 and WP_011002665.1 | -
ARBt2r: L-arabinose transport via proton symport | L-Arabinose [extracellular space] + H+ [extracellular space] ⇌ L-Arabinose [cytosol] + H+ [cytosol] | several | - | WP_011002043.1 | -
ASPabc: L-aspartate transport via ABC system | ATP [cytosol] + H2O [cytosol] + L-Aspartate [extracellular space] → ADP [cytosol] + L-Aspartate [cytosol] + H+ [cytosol] + Phosphate [cytosol] | several | 3.6.3.21 | WP_011000443.1 and WP_011000444.1 and WP_011000445.1 and WP_016724024.1 | -
ASPt2r: L aspartate reversible transport via proton symport | L-Aspartate [extracellular space] + H+ [extracellular space] ⇌ L-Aspartate [cytosol] + H+ [cytosol] | several | - | WP_011001894.1 | -
CAt4: Calcium transport inout via proton antiporter | Calcium [cytosol] + H+ [extracellular space] ⇌ H+ [cytosol] + Calcium [extracellular space] | several | - | - | -
CD2t4: Cadminum transport out via antiport | Cadmium [cytosol] + H+ [extracellular space] + Potassium [extracellular space] → H+ [cytosol] + Potassium [cytosol] + Cadmium [extracellular space] | several | - | - | -
COBALTt5: Cobalt (Co+2) transport via diffusion (extracellular to cytoplasm) | Co2+ [cytosol] ⇌ Co2+ [extracellular space] | several | - | WP_011003963.1 | -
CRNabc: L-carnitine transport via ABC system | ATP [cytosol] + H2O [cytosol] + L-Carnitine [extracellular space] → ADP [cytosol] + L-Carnitine [cytosol] + H+ [cytosol] + Phosphate [cytosol] | several | - | - | -
CRO4t3: Chromate transport out via proton antiport | H+ [extracellular space] + Chromate [cytosol] → H+ [cytosol] + Chromate [extracellular space] | several | - | WP_011000931.1 | -
Cut1: Copper export via ATPase | ATP [cytosol] + Cu2+ [cytosol] + H2O [cytosol] → ADP [cytosol] + H+ [cytosol] + Phosphate [cytosol] + Cu2+ [extracellular space] | several | 3.6.3.4 | WP_011003231.1 | -
FE2abc: Iron (II) transport via ABC system | ATP [cytosol] + H2O [cytosol] + Fe2+ [extracellular space] → ADP [cytosol] + Fe2+ [cytosol] + H+ [cytosol] + Phosphate [cytosol] | several | - | WP_011001170.1 or WP_011002727.1 or (WP_011001747.1 and WP_043876968.1) | -
FE3abc: Iron (III) transport via ABC system | ATP [cytosol] + H2O [cytosol] + Fe3+ [extracellular space] → ADP [cytosol] + Fe3+ [cytosol] + H+ [cytosol] + Phosphate [cytosol] | several | 3.6.3.30 | WP_011001747.1 and WP_043876968.1 | -
FOLt: Folate transport via proton simport | H+ [extracellular space] + Folate [extracellular space] ⇌ H+ [cytosol] + Folate [cytosol] | several | - | - | -
FRUpts: D-fructose transport via PEP:Pyr PTS | Phosphoenolpyruvate [cytosol] + D-Fructose [extracellular space] → D-Fructose 1-phosphate [cytosol] + Pyruvate [cytosol] | several | - | ptsN [WP_003269869_1] or (WP_011002767.1 and WP_011002769.1) or (ptsN [WP_003269869_1] and NY025_RS23930 [WP_011000311_1] and WP_011000312.1) | -
GALCTNt2r: D-galactonate transport via proton symport, reversible | D-Galactonate [extracellular space] + H+ [extracellular space] ⇌ D-Galactonate [cytosol] + H+ [cytosol] | several | - | WP_011004646.1 | -
GALCTRt2: Galactarate transport in via proton symport | H+ [extracellular space] + D Galactarate [extracellular space] → H+ [cytosol] + D Galactarate [cytosol] | several | - | WP_011004126.1 | -
GALt2: D galactose transport in via proton symport | D-Galactose [extracellular space] + H+ [extracellular space] → D-Galactose [cytosol] + H+ [cytosol] | several | - | WP_011002043.1 | -
GALURt2r: D-galacturonate transport via proton symport, reversible | D-Galacturonate [extracellular space] + H+ [extracellular space] ⇌ D-Galacturonate [cytosol] + H+ [cytosol] | several | - | WP_011004132.1 or WP_011004860.1 | -
GLCabc: D-glucose transport via ABC system | ATP [cytosol] + H2O [cytosol] + D-Glucose [extracellular space] → ADP [cytosol] + D-Glucose [cytosol] + H+ [cytosol] + Phosphate [cytosol] | several | 3.6.3.17 | WP_011002940.1 and WP_011002942.1 and WP_028853368.1 | -
GLCURt2r: D-glucuronate transport via proton symport, reversible | D-Glucuronate [extracellular space] + H+ [extracellular space] ⇌ D-Glucuronate [cytosol] + H+ [cytosol] | several | - | WP_011004132.1 or WP_011004860.1 | -
GLNabc: L-glutamine transport via ABC system | ATP [cytosol] + H2O [cytosol] + L-Glutamine [extracellular space] → ADP [cytosol] + L-Glutamine [cytosol] + H+ [cytosol] + Phosphate [cytosol] | several | 3.6.3.21 | (WP_011002037.1 and WP_011003785.1 and WP_011003786.1) or (WP_011002036.1 and WP_011002184.1 and WP_011002187.1 and WP_011004226.1) | -
GLUabc: L-glutamate transport via ABC system | ATP [cytosol] + H2O [cytosol] + L-Glutamate [extracellular space] → ADP [cytosol] + L-Glutamate [cytosol] + H+ [cytosol] + Phosphate [cytosol] | several | 3.6.3.21 | (WP_011003288.1 and WP_011003785.1) or (WP_011000443.1 and WP_011000444.1 and WP_011000445.1 and WP_016724024.1) | -
GLUt2r: L glutamate transport via proton symport  reversible | L-Glutamate [extracellular space] + H+ [extracellular space] ⇌ L-Glutamate [cytosol] + H+ [cytosol] | several | - | WP_011001894.1 | -
GLUt4: Na+/glutamate symport | L-Glutamate [extracellular space] + Sodium [extracellular space] → L-Glutamate [cytosol] + Sodium [cytosol] | several | - | WP_011001894.1 | -
GLYBt2r: Glycine betaine transport via proton symport, reversible | Glycine betaine [extracellular space] + H+ [extracellular space] ⇌ Glycine betaine [cytosol] + H+ [cytosol] | several | - | - | -
GLYC3Pabc: Sn-Glycerol 3-phosphate transport via ABC system | ATP [cytosol] + H2O [cytosol] + Glycerol 3-phosphate [extracellular space] → ADP [cytosol] + Glycerol 3-phosphate [cytosol] + H+ [cytosol] + Phosphate [cytosol] | several | 3.6.3.20 | WP_011001213.1 and WP_011001214.1 and WP_011001215.1 and WP_011001216.1 | -
HDCAt2pp: Hexadecanoate transport via proton symport | H+ [periplasm] + Hexadecanoate (n-C16:0) [periplasm] → H+ [cytosol] + Hexadecanoate (n-C16:0) [cytosol] | several | - | WP_011004309.1 | -
HPACt2r: Ydroxyphenylacetate transport in via proton symporter | H+ [extracellular space] + 4-Hydroxyphenylacetate [extracellular space] ⇌ H+ [cytosol] + 4-Hydroxyphenylacetate [cytosol] | several | - | WP_043876914.1 | -
INSTt2: Inositol transport in via proton symport | H+ [extracellular space] + Myo-Inositol [extracellular space] ⇌ H+ [cytosol] + Myo-Inositol [cytosol] | several | - | WP_011002043.1 | -
Kabc: Potassium ABC transporter | ATP [cytosol] + H2O [cytosol] + Potassium [extracellular space] → ADP [cytosol] + H+ [cytosol] + Potassium [cytosol] + Phosphate [cytosol] | several | 3.6.3.12 | WP_011003263.1 and WP_011003264.1 and WP_011003265.1 | -
LYSt3r: L lysine transport out via proton antiport reversible | L-Lysine [cytosol] + H+ [extracellular space] → H+ [cytosol] + L-Lysine [extracellular space] | several | - | WP_011000767.1 | -
MALTabc: Maltose transport via ABC system | ATP [cytosol] + H2O [cytosol] + Maltose [extracellular space] → ADP [cytosol] + H+ [cytosol] + Maltose [cytosol] + Phosphate [cytosol] | several | 3.6.3.19 | WP_011002940.1 and WP_011002942.1 and WP_028853368.1 | -
MALTHPabc | ATP [cytosol] + H2O [cytosol] + Maltoheptaose [extracellular space] → ADP [cytosol] + H+ [cytosol] + Maltoheptaose [cytosol] + Phosphate [cytosol] | several | - | WP_011002940.1 and WP_011002942.1 and WP_028853368.1 | -
METabc: L-methionine transport via ABC system | ATP [cytosol] + H2O [cytosol] + L-Methionine [extracellular space] → ADP [cytosol] + H+ [cytosol] + L-Methionine [cytosol] + Phosphate [cytosol] | several | - | WP_011000872.1 and WP_011000873.1 and WP_019717268.1 | -
MGt5: Magnesium transport in/out via permease (no H+) | Magnesium [extracellular space] → Magnesium [cytosol] | several | - | WP_011003963.1 | -
MNt2: Manganese transport in via proton symport | H+ [extracellular space] + Mn2+ [extracellular space] → H+ [cytosol] + Mn2+ [cytosol] | several | - | WP_011003348.1 or WP_011003823.1 | -
MOBDabc: Molybdate transport via ABC system | ATP [cytosol] + H2O [cytosol] + Molybdate [extracellular space] → ADP [cytosol] + H+ [cytosol] + Molybdate [cytosol] + Phosphate [cytosol] | several | 3.6.3.29 | WP_011001291.1 and WP_011003423.1 and WP_011004434.1 and WP_016726157.1 | -
NIabc: Nickel transport via ABC system | ATP [cytosol] + H2O [cytosol] + Nickel [extracellular space] → ADP [cytosol] + H+ [cytosol] + Nickel [cytosol] + Phosphate [cytosol] | several | 3.6.3.24 | WP_011003926.1 | -
OAO5t3pp: O-antigen unit (O5) translocase | H+ [periplasm] + Undecaprenyl diphosphate galactose-rhamnose-mannose-abequose-acetyl [cytosol] → H+ [cytosol] + Undecaprenyl diphosphate galactose-rhamnose-mannose-abequose-acetyl [periplasm] | several | - | - | -
OAO5t3ex: O-antigen unit (O5) translocase | Undecaprenyl diphosphate galactose-rhamnose-mannose-abequose-acetyl [periplasm] → Undecaprenyl diphosphate galactose-rhamnose-mannose-abequose-acetyl [extracellular space] | several | - | - | -
OCDCAt2pp: Octadecanoate transport via proton symport | H+ [periplasm] + Octadecanoate (n-C18:0) [periplasm] → H+ [cytosol] + Octadecanoate (n-C18:0) [cytosol] | several | - | WP_011004213.1 | -
OCDCEAt2pp: Octadecenoate transport via proton symport | H+ [periplasm] + Octadecenoate (n-C18:1) [periplasm] → H+ [cytosol] + Octadecenoate (n-C18:1) [cytosol] | several | - | WP_011004213.1 | -
PIabc: Phosphate transport via ABC system | ATP [cytosol] + H2O [cytosol] + Phosphate [extracellular space] → ADP [cytosol] + H+ [cytosol] + 2 Phosphate [cytosol] | several | 3.6.3.27 | WP_011001476.1 and WP_011001477.1 and WP_011001478.1 and WP_011001479.1 | -
RAFFINt2: Raffinose transport in via proton symport | H+ [extracellular space] + Raffinose [extracellular space] → H+ [cytosol] + Raffinose [cytosol] | several | - | - | -
RIBabc: D-ribose transport via ABC system | ATP [cytosol] + H2O [cytosol] + D-Ribose [extracellular space] → ADP [cytosol] + H+ [cytosol] + Phosphate [cytosol] + D-Ribose [cytosol] | several | 3.6.3.17 | WP_011002940.1 and WP_011002942.1 and WP_028853368.1 | -
SKMt2 | H+ [extracellular space] + Shikimate [extracellular space] ⇌ H+ [cytosol] + Shikimate [cytosol] | several | - | WP_011002762.1 | -
SO4t2: Sulfate transport in via proton symport | H+ [extracellular space] + Sulfate [extracellular space] → H+ [cytosol] + Sulfate [cytosol] | several | - | WP_011002111.1 | -
St: Sulfur diffusion | Sulfur [extracellular space] ⇌ Sulfur [cytosol] | several | - | none (spontaneous) | -
SUCpts: Sucrose transport via PEP:Pyr PTS | Phosphoenolpyruvate [cytosol] + Sucrose [extracellular space] → Pyruvate [cytosol] + Sucrose 6-phosphate [cytosol] | several | - | NY025_RS23930 [WP_011000311_1] and WP_011000312.1 and WP_011004567.1 | -
SULabc: Sulfate transport via ABC system | ATP [cytosol] + H2O [cytosol] + Sulfate [extracellular space] → ADP [cytosol] + H+ [cytosol] + Phosphate [cytosol] + Sulfate [cytosol] | several | 3.6.3.25 | WP_011004766.1 or (WP_011001291.1 and WP_011003423.1 and WP_011004434.1 and WP_016726157.1) | -
TARTRt7: Tartrate/succinate antiporter | Succinate [cytosol] + L-tartrate [extracellular space] ⇌ L-tartrate [cytosol] + Succinate [extracellular space] | several | - | - | -
TREabc: Trehalose  transport via ABC system | ATP [cytosol] + H2O [cytosol] + Trehalose [extracellular space] → ADP [cytosol] + H+ [cytosol] + Phosphate [cytosol] + Trehalose [cytosol] | several | - | WP_011002940.1 and WP_011002942.1 and WP_028853368.1 | -
TSULabc: Thiosulfate transport via ABC system | ATP [cytosol] + H2O [cytosol] + Thiosulfate [extracellular space] → ADP [cytosol] + H+ [cytosol] + Phosphate [cytosol] + Thiosulfate [cytosol] | several | 3.6.3.25 | WP_011004766.1 or (WP_011001291.1 and WP_011003423.1 and WP_011004434.1 and WP_016726157.1) | -
URATEt_1: Urate permease | H+ [extracellular space] + Urate [extracellular space] ⇌ H+ [cytosol] + Urate [cytosol] | several | - | WP_011002049.1 | -
XANt2: Xanthine transport in via proton symport | H+ [extracellular space] + Xanthine [extracellular space] → H+ [cytosol] + Xanthine [cytosol] | several | - | WP_011002049.1 | -
XYLabc: D-xylose transport via ABC system | ATP [cytosol] + H2O [cytosol] + D-Xylose [extracellular space] → ADP [cytosol] + H+ [cytosol] + Phosphate [cytosol] + D-Xylose [cytosol] | several | - | (WP_011002940.1 and WP_011002942.1 and WP_028853368.1) or (WP_011004878.1 and WP_011004879.1 and WP_011004880.1) | -
XYLt2: D-xylose transport in via proton symport | H+ [extracellular space] + D-Xylose [extracellular space] → H+ [cytosol] + D-Xylose [cytosol] | several | - | WP_011002043.1 or WP_011003397.1 | -

Genes: WP_011002663.1, WP_011002664.1, WP_011002665.1, WP_011002043.1, WP_011000443.1, WP_011000444.1, WP_011000445.1, WP_016724024.1, WP_011001894.1, WP_011003963.1, WP_011000931.1, WP_011003231.1, WP_011001170.1, WP_011002727.1, WP_011001747.1, WP_043876968.1, ptsN, WP_011002767.1, WP_011002769.1, NY025_RS23930, WP_011000312.1, WP_011004646.1, WP_011004126.1, WP_011004132.1, WP_011004860.1, WP_011002940.1, WP_011002942.1, WP_028853368.1, WP_011002037.1, WP_011003785.1, WP_011003786.1, WP_011002036.1, WP_011002184.1, WP_011002187.1, WP_011004226.1, WP_011003288.1, WP_011001213.1, WP_011001214.1, WP_011001215.1, WP_011001216.1, WP_011004309.1, WP_043876914.1, WP_011003263.1, WP_011003264.1, WP_011003265.1, WP_011000767.1, WP_011000872.1, WP_011000873.1, WP_019717268.1, WP_011003348.1, WP_011003823.1, WP_011001291.1, WP_011003423.1, WP_011004434.1, WP_016726157.1, WP_011003926.1, WP_011004213.1, WP_011001476.1, WP_011001477.1, WP_011001478.1, WP_011001479.1, WP_011002762.1, WP_011002111.1, WP_011004567.1, WP_011004766.1, WP_011002049.1, WP_011004878.1, WP_011004879.1, WP_011004880.1, WP_011003397.1